A KEGG organism pathway
Organism: Ictidomys tridecemlineatus (thirteen-lined ground squirrel) (Eukaryotes > Animals > Mammals > Rodents)
Derived from the reference map by orthology, which does not show that the pathway is active here.

[Interactions and regulation (reference wiring, genes placed by orthology)]
* Key: -> activation, -| inhibition, => induced expression, =| repressed expression, --- binding, -+- dissociation, ..> indirect effect, -/- lost interaction, ... state change.
* Estradiol-17beta --- Esr1/Esr2
* Estradiol-17beta -> Gper1
* Gper1 -> 101967288 [GNAS]/101971027 [GNAS]
* 101967288 [GNAS]/101971027 [GNAS] -> Src; Adcy1 group (Adcy1, Adcy2, Adcy3, Adcy4, Adcy5, Adcy6, Adcy7, Adcy8, Adcy9)
* Src -> Mmp2/Mmp9
* Mmp2/Mmp9 -> Hbegf
* Hbegf -> Hbegf
* Hbegf -> Egfr
* Egfr -> Shc1/Shc2/Shc4; Pik3cb group (Pik3cb, Pik3ca, Pik3cd, Pik3r1, Pik3r2, Pik3r3, 101962660 [PIK3CA_B_D], 101965906 [PIK3CA_B_D], 101968896 [PIK3CA_B_D])
* Shc1/Shc2/Shc4 -> Grb2
* Grb2 -> Sos1/Sos2
* Sos1/Sos2 -> Hras/Kras/Nras
* Hras/Kras/Nras -> Raf1
* Raf1 -> Map2k1/Map2k2
* Map2k1/Map2k2 -> Mapk3/Mapk1
* Mapk3/Mapk1 -> Esr1/Esr2; Creb1 group (Creb1, Atf2, Atf4, Creb3l1, Creb3l2, Creb3l3, Creb3l4, Creb3, Creb5, Atf6b, 101958119 [ATF4]) (phosphorylation)
* Esr1/Esr2 --- Fos/Jun/Sp1
* Pik3cb group -> Akt2/Akt1/Akt3 (indirect effect)
* Adcy1 group -> 3',5'-Cyclic AMP
* 3',5'-Cyclic AMP -> Prkaca/Prkacb
* Prkaca/Prkacb -| Raf1
* the complex of Ncoa1/Ncoa2/Ncoa3 + Esr1/Esr2 => Bcl2; Ebag9; Krt19/Krt28; Ctsd; 110597954 [TFF1]; Pgr; Greb1
* the complex of Ncoa1/Ncoa2/Ncoa3 + Esr1/Esr2 => 110597954 [TFF1]; Pgr; Tgfa; Rara
* Pomc -> Oprm1
* Oprm1 -> Gnai3 group (Gnai3, Gnai1, Gnai2, Gnao1)
* Gnai3 group -> Kcnj3 group (Kcnj3, Kcnj6, Kcnj9, Kcnj5)
* 4-Aminobutanoate -> Gabbr2/Gabbr1
* Gabbr2/Gabbr1 -> Gnai3 group
* Grm1 -> 101971998 [GNAQ]
* 101971998 [GNAQ] -> Plcb1 group (Plcb1, Plcb2, Plcb3, Plcb4)
* Plcb1 group -> Diacylglycerol; D-myo-Inositol 1,4,5-trisphosphate
* D-myo-Inositol 1,4,5-trisphosphate -> Itpr1/Itpr2/Itpr3
* Diacylglycerol -> Prkcd
* Prkcd -> Adcy1 group
* Prkaca/Prkacb -| Kcnj3 group
* Prkaca/Prkacb -> Creb1 group (phosphorylation)
* Calcium cation -> Calm1 group (Calm1, Calml6, Calm2, Calml4, Calml5, Calm3, 101975217 [CALM], 101976513 [CALM])
* Calm1 group -> Nos3
* Nos3 -> Nitric oxide
* Nitric oxide -> Creb1 group
* Estradiol-17beta -> Esr1/Esr2
* Esr1/Esr2 -> Src
* Src -> Pik3cb group; Hras/Kras/Nras
* Akt2/Akt1/Akt3 -> Nos3

[Genes]
* 101962660: phosphatidylinositol-4,5-bisphosphate 3-kinase catalytic subunit alpha/beta/delta [K00922; EC 2.7.1.153]
* 101965906: phosphatidylinositol-4,5-bisphosphate 3-kinase catalytic subunit alpha/beta/delta [K00922; EC 2.7.1.153]
* 101968896: phosphatidylinositol-4,5-bisphosphate 3-kinase catalytic subunit alpha/beta/delta [K00922; EC 2.7.1.153]
* Pik3cb (101970750): phosphatidylinositol 4,5-bisphosphate 3-kinase catalytic subunit beta isoform [K00922; EC 2.7.1.153]
* Pik3ca (101976353): phosphatidylinositol 4,5-bisphosphate 3-kinase catalytic subunit alpha isoform [K00922; EC 2.7.1.153]
* Pik3cd (101978230): phosphatidylinositol 4,5-bisphosphate 3-kinase catalytic subunit delta isoform isoform X1 [K00922; EC 2.7.1.153]
* Ctsd (101964165): cathepsin D [K01379; EC 3.4.23.5]
* Mmp2 (101970701): 72 kDa type IV collagenase [K01398; EC 3.4.24.24]
* Mmp9 (101957241): matrix metalloproteinase-9 [K01403; EC 3.4.24.35]
* Bcl2 (101974269): apoptosis regulator Bcl-2 isoform X1 [K02161]
* Calm1 (101967074): calmodulin-1 [K02183]
* Calml6 (101972436): calmodulin-like protein 6 [K02183]
* Calm2 (101972472): calmodulin-2 [K02183]
* 101975217: calmodulin [K02183]
* Calml4 (101975260): calmodulin-like protein 4 isoform X1 [K02183]
* 101976513: calmodulin [K02183]
* Calml5 (101976794): calmodulin-like protein 5 [K02183]
* Calm3 (101978138): calmodulin-3 isoform X2 [K02183]
* Pik3r1 (101962360): phosphatidylinositol 3-kinase regulatory subunit alpha isoform X1 [K02649]
* Pik3r2 (101964684): phosphatidylinositol 3-kinase regulatory subunit beta [K02649]
* Pik3r3 (101972903): phosphatidylinositol 3-kinase regulatory subunit gamma [K02649]
* Hras (101959985): GTPase HRas isoform X2 [K02833]
* Sos1 (101960867): son of sevenless homolog 1 isoform X1 [K03099]
* Sos2 (101963124): son of sevenless homolog 2 [K03099]
* Hspa6 (101954808): heat shock 70 kDa protein 6 [K03283]
* 101955831: heat shock 70kDa protein 1/6/8 [K03283]
* 101956126: heat shock 70kDa protein 1/6/8 [K03283]
* 101956412: heat shock 70kDa protein 1/6/8 [K03283]
* Hspa8 (101977008): heat shock cognate 71 kDa protein [K03283]
* 101975245: molecular chaperone HtpG [K04079]
* Hsp90ab1 (101975653): heat shock protein HSP 90-beta [K04079]
* Hsp90aa1 (101976233): heat shock protein HSP 90-alpha [K04079]
* 101976555: molecular chaperone HtpG [K04079]
* Oprm1 (101954892): mu-type opioid receptor [K04215]
* Gper1 (101965898): G-protein coupled estrogen receptor 1 [K04246]
* Prkaca (101963269): cAMP-dependent protein kinase catalytic subunit alpha [K04345; EC 2.7.11.11]
* Prkacb (101967689): cAMP-dependent protein kinase catalytic subunit beta isoform X1 [K04345; EC 2.7.11.11]
* Egfr (101961479): epidermal growth factor receptor isoform X1 [K04361; EC 2.7.10.1]
* Grb2 (101959359): growth factor receptor-bound protein 2 [K04364]
* Raf1 (101976082): RAF proto-oncogene serine/threonine-protein kinase isoform X1 [K04366; EC 2.7.11.1]
* Map2k1 (101971364): dual specificity mitogen-activated protein kinase kinase 1 isoform X1 [K04368; EC 2.7.12.2]
* Map2k2 (101974776): dual specificity mitogen-activated protein kinase kinase 2 [K04369; EC 2.7.12.2]
* Mapk3 (101957333): mitogen-activated protein kinase 3 [K04371; EC 2.7.11.24]
* Mapk1 (101970679): mitogen-activated protein kinase 1 [K04371; EC 2.7.11.24]
* 101958119: cyclic AMP-dependent transcription factor ATF-4 [K04374]
* Atf4 (101961798): cyclic AMP-dependent transcription factor ATF-4 [K04374]
* Fos (101959407): proto-oncogene c-Fos [K04379]
* Jun (101954731): transcription factor AP-1 [K04448]
* Atf2 (101960285): LOW QUALITY PROTEIN: cyclic AMP-dependent transcription factor ATF-2 [K04450]
* Akt2 (101955522): RAC-beta serine/threonine-protein kinase [K04456; EC 2.7.11.1]
* Akt1 (101969987): RAC-alpha serine/threonine-protein kinase isoform X1 [K04456; EC 2.7.11.1]
* Akt3 (101972098): RAC-gamma serine/threonine-protein kinase isoform X1 [K04456; EC 2.7.11.1]
* Gnao1 (101973300): guanine nucleotide-binding protein G(o) subunit alpha [K04534]
* Grm1 (101955221): metabotropic glutamate receptor 1 isoform X1 [K04603]
* Gabbr2 (101962580): gamma-aminobutyric acid type B receptor [K04615]
* Gabbr1 (101970594): gamma-aminobutyric acid type B receptor [K04615]
* Gnai3 (101957854): guanine nucleotide-binding protein G(i) subunit alpha-3 isoform X1 [K04630]
* Gnai1 (101959882): guanine nucleotide-binding protein G(i) subunit alpha-1 [K04630]
* Gnai2 (101974200): guanine nucleotide-binding protein G(i) subunit alpha-2 isoform X1 [K04630]
* 101967288: guanine nucleotide-binding protein G(s) subunit alpha [K04632]
* 101971027: guanine nucleotide-binding protein G(s) subunit alpha [K04632]
* 101971998: guanine nucleotide-binding protein G(q) subunit alpha [K04634]
* Sp1 (101955487): transcription factor Sp1 [K04684]
* Itpr1 (101962775): inositol 1,4,5-trisphosphate receptor type 1 isoform X9 [K04958]
* Itpr2 (101962301): inositol 1,4,5-trisphosphate receptor type 2 isoform X1 [K04959]
* Itpr3 (101975553): inositol 1,4,5-trisphosphate receptor type 3 isoform X2 [K04960]
* Kcnj3 (101966839): potassium inwardly-rectifying channel subfamily J member 3 [K04997]
* Kcnj5 (101964580): potassium inwardly-rectifying channel subfamily J member 5 [K04999]
* Kcnj6 (101976438): potassium inwardly-rectifying channel subfamily J member 6 [K05000]
* Kcnj9 (101967143): potassium inwardly-rectifying channel subfamily J member 9 [K05002]
* Pomc (101959600): pro-opiomelanocortin [K05228]
* Src (101962014): proto-oncogene tyrosine-protein kinase Src isoform X3 [K05704; EC 2.7.10.2]
* Plcb1 (101954421): 1-phosphatidylinositol 4,5-bisphosphate phosphodiesterase beta-1 isoform X1 [K05858; EC 3.1.4.11]
* Plcb2 (101958232): 1-phosphatidylinositol 4,5-bisphosphate phosphodiesterase beta-2 isoform X1 [K05858; EC 3.1.4.11]
* Plcb3 (101961077): 1-phosphatidylinositol 4,5-bisphosphate phosphodiesterase beta-3 isoform X1 [K05858; EC 3.1.4.11]
* Plcb4 (101978560): 1-phosphatidylinositol 4,5-bisphosphate phosphodiesterase beta-4 [K05858; EC 3.1.4.11]
* Creb1 (101964691): cyclic AMP-responsive element-binding protein 1 isoform X1 [K05870]
* Prkcd (101956315): protein kinase C delta type isoform X4 [K06068; EC 2.7.11.13]
* Shc1 (101962115): SHC-transforming protein 1 isoform X1 [K06279]
* Krt19 (101957985): keratin, type I cytoskeletal 19 [K07604]
* Krt28 (101971586): keratin, type I cytoskeletal 28 [K07604]
* Kras (101964114): GTPase KRas isoform X1 [K07827]
* Nras (101975906): GTPase NRas [K07828]
* Adcy1 (101964920): adenylate cyclase type 1 [K08041; EC 4.6.1.1]
* Adcy2 (101968846): adenylate cyclase type 2 isoform X1 [K08042; EC 4.6.1.1]
* Adcy3 (101960649): adenylate cyclase type 3 [K08043; EC 4.6.1.1]
* Adcy4 (101960436): adenylate cyclase type 4 isoform X1 [K08044; EC 4.6.1.1]
* Adcy5 (101977788): adenylate cyclase type 5 isoform X1 [K08045; EC 4.6.1.1]
* Adcy6 (101966810): adenylate cyclase type 6 isoform X1 [K08046; EC 4.6.1.1]
* Adcy7 (101966082): adenylate cyclase type 7 isoform X1 [K08047; EC 4.6.1.1]
* Adcy8 (101954767): adenylate cyclase type 8 isoform X1 [K08048; EC 4.6.1.1]
* Adcy9 (101974517): adenylate cyclase type 9 [K08049; EC 4.6.1.1]
* Hbegf (101972679): proheparin-binding EGF-like growth factor isoform X2 [K08523]
* Rara (101974461): retinoic acid receptor alpha [K08527]
* Esr1 (101976136): estrogen receptor alpha [K08550]
* Esr2 (101974366): estrogen receptor beta [K08551]
* Pgr (101960388): progesterone receptor [K08556]
* Tgfa (101969278): protransforming growth factor alpha isoform X2 [K08774]
* Creb5 (101959389): cyclic AMP-responsive element-binding protein 5 [K09047]
* Creb3l1 (101959829): cyclic AMP-responsive element-binding protein 3-like protein 1 isoform X2 [K09048]
* Creb3l2 (101964768): cyclic AMP-responsive element-binding protein 3-like protein 2 [K09048]
* Creb3l3 (101975051): cyclic AMP-responsive element-binding protein 3-like protein 3 [K09048]
* Creb3l4 (101977662): cyclic AMP-responsive element-binding protein 3-like protein 4 isoform X1 [K09048]
* Creb3 (101978586): cyclic AMP-responsive element-binding protein 3 [K09048]
* Atf6b (101975370): cyclic AMP-dependent transcription factor ATF-6 beta [K09049]
* Ncoa1 (101961512): nuclear receptor coactivator 1 [K09101; EC 2.3.1.48]
* Hsp90b1 (101967745): endoplasmin [K09487]
* Fkbp4 (101962214): FK506-binding protein 4/5 [K09571; EC 5.2.1.8]
* Fkbp5 (101967428): FK506-binding protein 4/5 [K09571; EC 5.2.1.8]
* Ncoa2 (101961706): nuclear receptor coactivator 2 [K11255]
* Ncoa3 (101966708): nuclear receptor coactivator 3 [K11256; EC 2.3.1.48]
* Nos3 (101976548): nitric oxide synthase, endothelial [K13242; EC 1.14.13.39]
* Shc2 (101960401): SHC-transforming protein 2 isoform X1 [K17447]
* Shc4 (101973095): SHC-transforming protein 4 isoform X1 [K17449]
* Ebag9 (101978533): estrogen receptor-binding fragment-associated gene 9 protein [K22455]
* 110597954: trefoil factor 1 [K22456]
* Greb1 (101973919): growth regulating estrogen receptor binding 1 [K27477]

This pathway is Estrogen signaling pathway - Ictidomys tridecemlineatus (thirteen-lined ground squirrel).
KEGG pathway iti04915
Class: Organismal Systems > Endocrine system
